DNA replication - Ruania alkalisoli
KEGG pathway halt03030
Organism: Ruania alkalisoli (Prokaryotes > Bacteria > Actinomycetota > Ruania)
Projected from a reference pathway through KEGG orthologs, so not all of it need apply to this organism.
Class: Genetic Information Processing > Replication and repair

A complex network of interacting proteins and enzymes is required for DNA replication. Generally, DNA replication follows a multistep enzymatic pathway. At the DNA replication fork, a DNA helicase (DnaB or MCM complex) precedes the DNA synthetic machinery and unwinds the duplex parental DNA in cooperation with the SSB or RPA. On the leading strand, replication occurs continuously in a 5 to 3 direction, whereas on the lagging strand, DNA replication occurs discontinuously by synthesis and joining of short Okazaki fragments. In prokaryotes, the leading strand replication apparatus consists of a DNA polymerase (pol III core), a sliding clamp (beta), and a clamp loader (gamma delta complex). The DNA primase (DnaG) is needed to form RNA primers. Normally, during replication of the lagging-strand DNA template, an RNA primer is removed either by an RNase H or by the 5 to 3 exonuclease activity of DNA pol I, and the DNA ligase joins the Okazaki fragments. In eukaryotes, three DNA polymerases (alpha, delta, and epsilon) have been identified. DNA primase forms a permanent complex with DNA polymerase alpha. PCNA and RFC function as a clamp and a clamp loader. FEN 1 and RNase H1 remove the RNA from the Okazaki fragments and DNA ligase I joins the DNA.

Genes
IM660_14895: DNA polymerase III subunit epsilon [K02342; EC 2.7.7.7]
IM660_10450: DEDD exonuclease domain-containing protein [K02342; EC 2.7.7.7]
dnaE (IM660_07995): DNA polymerase III subunit alpha [K02337; EC 2.7.7.7]
IM660_03080: DNA polymerase III subunit gamma and tau [K02343; EC 2.7.7.7]
IM660_03500: DNA polymerase III subunit delta' [K02341; EC 2.7.7.7]
holA (IM660_11085): DNA polymerase III subunit delta [K02340; EC 2.7.7.7]
dnaN (IM660_00010): DNA polymerase III subunit beta [K02338; EC 2.7.7.7]
dnaB (IM660_19505): replicative DNA helicase [K02314; EC 5.6.2.3]
IM660_10860: DNA primase [K02316; EC 2.7.7.101]
IM660_19530: single-stranded DNA-binding protein [K03111]
IM660_06875: single-stranded DNA-binding protein [K03111]
rnhA (IM660_16845): ribonuclease HI [K03469; EC 3.1.26.4]
IM660_10730: histidine phosphatase family protein [K22316; EC 3.1.26.4, 3.1.3.73]
IM660_07475: ribonuclease HII [K03470; EC 3.1.26.4]
polA (IM660_08980): DNA polymerase I [K02335; EC 2.7.7.7]
ligA (IM660_13120): NAD-dependent DNA ligase LigA [K01972; EC 6.5.1.2]
